MapMan bin: Cytoskeleton organisation > microfilament network > actin polymerisation > actin capping protein heterodimer
Species: Medicago truncatula
Database: MapMan bin assignment (PLAZA 5.0)
Identifier: 20.2.2.7
Parent bin: Cytoskeleton organisation > microfilament network > actin polymerisation
Child terms with annotated genes: Cytoskeleton organisation > microfilament network > actin polymerisation > actin capping protein heterodimer > component alpha (1); Cytoskeleton organisation > microfilament network > actin polymerisation > actin capping protein heterodimer > component beta (1)

Cytoskeleton organisation > microfilament network > actin polymerisation > actin capping protein heterodimer > component alpha (1):
- Medtr7g112700

Cytoskeleton organisation > microfilament network > actin polymerisation > actin capping protein heterodimer > component beta (1):
Medtr1g097380
